Protein lipoylation via endogenous pathway in Phytophthora nicotianae P1569

Class: Protein modification. Proteins placed by automatic annotation (unreviewed entries).

Sub-pathway: protein N(6)-(lipoyl)lysine from octanoyl-[acyl-carrier-protein]
Step 2 of 2: lipoyl synthase (EC 2.8.1.8). Genes: F443_16567 (V9EE23)
  [[Fe-S] cluster scaffold protein carrying a second [4Fe-4S](2+) cluster] + N(6)-octanoyl-L-lysyl-[protein] + 2 oxidized [2Fe-2S]-[ferredoxin] + 2 S-adenosyl-L-methionine + 4 H(+) = [[Fe-S] cluster scaffold protein] + N(6)-[(R)-dihydrolipoyl]-L-lysyl-[protein] + 4 Fe(3+) + 2 hydrogen sulfide + 2 5'-deoxyadenosine + 2 L-methionine + 2 reduced [2Fe-2S]-[ferredoxin] [RHEA:16585]

Not placed at a step:
Other members. Genes: F443_14009 (V9EQ54)
